AGORA2 Spirosoma linguale DSM 74: Ubiquinone and other terpenoid-quinone biosynthesis
Organism: Spirosoma linguale DSM 74
10 reactions and 10 genes.

1. S-adenosylmethione:2-demthylmenaquinole methyltransferase (menaquinone 8) (AMMQLT8), EC 2.1.1.163
   2-Demethylmenaquinol 8 + S-Adenosyl-L-methionine -> S-Adenosyl-L-homocysteine + H+ + Menaquinol 8  (cytosol)
   Genes: 504472.5.peg.6393

2. S-adenosylmethione:2-demthylmenaquinone methyltransferase (menaquinone 8) (AMMQT8r)
   2-Demethylmenaquinone 8 + S-Adenosyl-L-methionine <-> S-Adenosyl-L-homocysteine + H+ + Menaquinone 8  (cytosol)
   Genes: 504472.7.6422.peg

3. 2-Octaprenyl-6-methoxy-benzoquinol methylase (OMBZLM), EC 2.1.1.201
   2-Octaprenyl-6-methoxy-1,4-benzoquinol + S-Adenosyl-L-methionine -> 2-Octaprenyl-3-methyl-6-methoxy- 1,4-benzoquinol + S-Adenosyl-L-homocysteine + H+  (cytosol)
   Genes: 504472.5.peg.6393

4. 2-succinyl-5-enolpyruvyl-6-hydroxy-3-cyclohexene-1-carboxylic-acid synthase (SEPHCHS), EC 2.2.1.9
   2-Oxoglutarate + H+ + Isochorismate -> 2-Succinyl-5-enolpyruvyl-6-hydroxy-3-cyclohexene-1-carboxylate + CO2  (cytosol)
   Genes: 504472.7.1993.peg

5. O-succinylbenzoate-CoA synthase (SUCBZS), EC 4.2.1.-
   2-Succinyl-6-hydroxy-2,4-cyclohexadiene-1-carboxylate -> H2O + o-Succinylbenzoate  (cytosol)
   Genes: 504472.7.13.peg or 504472.7.2020.peg

6. o-succinylbenzoate-CoA ligase (SUCBZL), EC 6.2.1.26
   ATP + CoA + o-Succinylbenzoate -> AMP + Diphosphate + O-Succinylbenzoyl-CoA  (cytosol)
   Genes: 504472.7.1750.peg

7. 1,4-dihydroxy-2-naphthoyl-CoA synthase (DHNAS)
   H+ + O-Succinylbenzoyl-CoA -> 1,4-Dihydroxy-2-naphthoyl-CoA + H2O  (cytosol)
   Genes: 504472.5.peg.1911

8. 1,4-dihydroxy-2-naphthoyl-CoA hydrolase (NCOAH)
   1,4-Dihydroxy-2-naphthoyl-CoA + H2O -> CoA + 1,4-Dihydroxy-2-naphthoate + H+  (cytosol)
   Genes: 504472.7.2909.peg

9. 1,4-dihydroxy-2-naphthoate octaprenyltransferase (DHNAOT)
   1,4-Dihydroxy-2-naphthoate + all-trans-Octaprenyl diphosphate -> 2-Demethylmenaquinone 8 + CO2 + H+ + Diphosphate  (cytosol)
   Genes: 504472.7.42.peg

10. naphthoate synthase (NPHS), EC 4.1.3.36
   O-Succinylbenzoyl-CoA -> CoA + 1,4-Dihydroxy-2-naphthoate  (cytosol)
   Genes: 504472.7.1753.peg

Genes: 504472.5.peg.6393, 504472.7.6422.peg, 504472.7.42.peg, 504472.5.peg.1911, 504472.7.2909.peg, 504472.7.1753.peg, 504472.7.1993.peg, 504472.7.1750.peg, 504472.7.13.peg, 504472.7.2020.peg